Organism: Paucihalobacter ruber. Proteins placed by automatic annotation (unreviewed entries).

Sub-pathway: AMP from IMP
Step 1 of 2: adenylosuccinate synthase (EC 6.3.4.4). Genes: purA (FJ651_11255, A0A506PHK1)
  IMP + L-aspartate + GTP = N(6)-(1,2-dicarboxyethyl)-AMP + GDP + phosphate + 2 H(+) [RHEA:15753]
Step 2 of 2: adenylosuccinate lyase (EC 4.3.2.2). Genes: purB (FJ651_06325, A0A506PJG9)
  N(6)-(1,2-dicarboxyethyl)-AMP = fumarate + AMP [RHEA:16853]
  (2S)-2-[5-amino-1-(5-phospho-beta-D-ribosyl)imidazole-4-carboxamido]succinate = 5-amino-1-(5-phospho-beta-D-ribosyl)imidazole-4-carboxamide + fumarate [RHEA:23920]

Pathway: AMP biosynthesis via de novo pathway (purine metabolism) in Paucihalobacter ruber.
